AGORA2 Bacillus velezensis L H15: Reactions with no subsystem
Organism: Bacillus velezensis L H15
22 reactions and 34 genes.

reaction | equation | compartment | EC | gene rule | PMID
ATPS4: ATP synthase (four protons for one ATP) | ADP [cytosol] + 4 H+ [extracellular space] + phosphate [cytosol] -> ATP [cytosol] + H2O [cytosol] + 3 H+ [cytosol] | several | 3.6.3.14 | Bacillus_velezensis_L_H15__.RAST.CDS.3516 and Bacillus_velezensis_L_H15__.RAST.CDS.3518 and unknown gene and Bacillus_velezensis_L_H15__.RAST.CDS.3519 and unknown gene and Bacillus_velezensis_L_H15__.RAST.CDS.3517 and Bacillus_velezensis_L_H15__.RAST.CDS.3523 and unknown gene and Bacillus_velezensis_L_H15__.RAST.CDS.3515 | -
CYTBD: cytochrome oxidase bd (ubiquinol-8: 2 protons) | 2 H+ [cytosol] + 0.5 O2 [cytosol] + Ubiquinol-8 [cytosol] -> H2O [cytosol] + 2 H+ [extracellular space] + Ubiquinone-8 [cytosol] | several | 1.10.3.14 | ((Bacillus_velezensis_L_H15__.RAST.CDS.3714 or Bacillus_velezensis_L_H15__.RAST.CDS.2884) and (Bacillus_velezensis_L_H15__.RAST.CDS.3713 or Bacillus_velezensis_L_H15__.RAST.CDS.2885)) or (unknown gene and Bacillus_velezensis_L_H15__.RAST.CDS.2666 and unknown genes and Bacillus_velezensis_L_H15__.RAST.CDS.3712 and unknown gene and Bacillus_velezensis_L_H15__.RAST.CDS.3711 and unknown gene) | -
CYTB_B3: menaquinol oxidase (7:2 protons) | 4 H+ [cytosol] + Menaquinol 7 [cytosol] + 0.5 O2 [cytosol] -> H2O [cytosol] + 4 H+ [extracellular space] + Menaquinone 7 [cytosol] | several | 1.10.3.12 | Bacillus_velezensis_L_H15__.RAST.CDS.3653 and Bacillus_velezensis_L_H15__.RAST.CDS.3655 and Bacillus_velezensis_L_H15__.RAST.CDS.3654 and Bacillus_velezensis_L_H15__.RAST.CDS.3656 | -
CYOR3: Cytochrome-c reductase (menaquinol 7: 3 protons) | 2 Ferricytochrome c [cytosol] + H+ [cytosol] + Menaquinol 7 [cytosol] <-> 2 Ferrocytochrome C [cytosol] + 3 H+ [extracellular space] + Menaquinone 7 [cytosol] | several | 1.10.2.2 | Bacillus_velezensis_L_H15__.RAST.CDS.2163 and Bacillus_velezensis_L_H15__.RAST.CDS.2162 and Bacillus_velezensis_L_H15__.RAST.CDS.2161 | -
CYO1b: cytochrome-c oxidase (2 protons) | 2 Ferrocytochrome C + 2 H+ + 0.5 O2 -> 2 Ferricytochrome c + H2O | cytosol | 1.9.3.1 | Bacillus_velezensis_L_H15__.RAST.CDS.1471 or Bacillus_velezensis_L_H15__.RAST.CDS.1474 or Bacillus_velezensis_L_H15__.RAST.CDS.1472 or Bacillus_velezensis_L_H15__.RAST.CDS.1473 | -
CYOO3: cytochrome-c oxidase (H+/e- = 2) | 2 Ferrocytochrome C [cytosol] + 6 H+ [cytosol] + 0.5 O2 [cytosol] -> 2 Ferricytochrome c [cytosol] + H2O [cytosol] + 4 H+ [extracellular space] | several | 1.9.3.1 | Bacillus_velezensis_L_H15__.RAST.CDS.1473 and Bacillus_velezensis_L_H15__.RAST.CDS.1474 and Bacillus_velezensis_L_H15__.RAST.CDS.1472 and Bacillus_velezensis_L_H15__.RAST.CDS.1471 | -
FDMO: FMNH2-dependent monooxygenase | Reduced FMN + Isethionic acid + O2 -> FMN + glycolaldehyde + H2O + H+ + Sulfite | cytosol | 1.14.14.5 | Bacillus_velezensis_L_H15__.RAST.CDS.838 | -
FDMO2: FMNH2-dependent monooxygenase (methanesulfonate) | Reduced FMN + methanesulfonate + O2 -> formaldehyde + FMN + H2O + H+ + Sulfite | cytosol | 1.14.14.34, 1.14.14.5, 1.14.14. | Bacillus_velezensis_L_H15__.RAST.CDS.838 | -
FDMO3: FMNH2-dependent monooxygenase (ethanesulfonate) | ethanesulfonate + Reduced FMN + O2 -> Acetaldehyde + FMN + H2O + H+ + Sulfite | cytosol | - | Bacillus_velezensis_L_H15__.RAST.CDS.838 | -
FDMO4: FMNH2-dependent monooxygenase (butanesulfonate) | butanesulfonate + Reduced FMN + O2 -> Butanal + FMN + H2O + H+ + Sulfite | cytosol | 1.14.14.5 | Bacillus_velezensis_L_H15__.RAST.CDS.838 | -
FDMO5: FMN-dependent monooxygenase (hexanesulfonate) | Reduced FMN + hexanesulfonate + O2 -> FMN + H2O + H+ + hexanal + Sulfite | cytosol | - | Bacillus_velezensis_L_H15__.RAST.CDS.838 | -
FDMO6: FMNH2-dependent monooxygenase (sulfoacetate) | Reduced FMN + O2 + sulfoacetate -> FMN + glyoxylate + H2O + H+ + Sulfite | cytosol | - | Bacillus_velezensis_L_H15__.RAST.CDS.838 | -
HYD1: hydrogenase (ubiquinone-8: 2 protons) | Hydrogen [cytosol] + 2 H+ [cytosol] + Ubiquinone-8 [cytosol] -> 2 H+ [extracellular space] + Ubiquinol-8 [cytosol] | several | 1.12.99.6 | unknown genes and (Bacillus_velezensis_L_H15__.RAST.CDS.3714 or Bacillus_velezensis_L_H15__.RAST.CDS.2884) and unknown genes | -
NADH5: NADH dehydrogenase (ubiquinone-8 ) | H+ + NADH + Ubiquinone-8 -> NAD+ + Ubiquinol-8 | cytosol | 1.6.5.3 | Bacillus_velezensis_L_H15__.RAST.CDS.3007 or Bacillus_velezensis_L_H15__.RAST.CDS.3025 or Bacillus_velezensis_L_H15__.RAST.CDS.1179 | -
NADH9: NADH dehydrogenase (demethylmenaquinone-8 & 0 protons) | 2-Demethylmenaquinone 8 + H+ + NADH -> 2-Demethylmenaquinol 8 + NAD+ | cytosol | 1.6.5.3 | Bacillus_velezensis_L_H15__.RAST.CDS.3007 or Bacillus_velezensis_L_H15__.RAST.CDS.3025 or Bacillus_velezensis_L_H15__.RAST.CDS.1179 | -
NO3R1: Nitrate reductase (Ubiquinol-8) | 2 H+ [cytosol] + Nitrate [cytosol] + Ubiquinol-8 [cytosol] -> H2O [cytosol] + 2 H+ [extracellular space] + Nitrite [cytosol] + Ubiquinone-8 [cytosol] | several | 1.7.99.4 | Bacillus_velezensis_L_H15__.RAST.CDS.3563 and Bacillus_velezensis_L_H15__.RAST.CDS.3561 and Bacillus_velezensis_L_H15__.RAST.CDS.3562 and Bacillus_velezensis_L_H15__.RAST.CDS.3564 | -
NTRIR2x: nitrite Reductase (NADH) | 5 H+ + 3 NADH + Nitrite -> 2 H2O + 3 NAD+ + Ammonium | cytosol | 1.7.1.15 | Bacillus_velezensis_L_H15__.RAST.CDS.299 and unknown gene and Bacillus_velezensis_L_H15__.RAST.CDS.298 | -
NTRIR2y: Nitrite reductase (NADP) | 5 H+ + 3 NADPH + Nitrite -> 2 H2O + 3 NADP+ + Ammonium | cytosol | 1.7.1.4 | Bacillus_velezensis_L_H15__.RAST.CDS.299 or Bacillus_velezensis_L_H15__.RAST.CDS.298 | -
CYTBD2: cytochrome oxidase bd (menaquinol-8: 2 protons) | 2 H+ [cytosol] + Menaquinol 8 [cytosol] + 0.5 O2 [cytosol] -> H2O [cytosol] + 2 H+ [extracellular space] + Menaquinone 8 [cytosol] | several | 1.10.3.12 | (Bacillus_velezensis_L_H15__.RAST.CDS.2884 or Bacillus_velezensis_L_H15__.RAST.CDS.3714) or (Bacillus_velezensis_L_H15__.RAST.CDS.3713 or Bacillus_velezensis_L_H15__.RAST.CDS.2885) or Bacillus_velezensis_L_H15__.RAST.CDS.2666 | -
NADH10: NADH dehydrogenase (menaquinone-8 & 0 protons) | H+ + Menaquinone 8 + NADH -> Menaquinol 8 + NAD+ | cytosol | 1.6.5.3 | Bacillus_velezensis_L_H15__.RAST.CDS.1179 or Bacillus_velezensis_L_H15__.RAST.CDS.3025 or Bacillus_velezensis_L_H15__.RAST.CDS.3007 | -
NO3R2: Nitrate reductase (Menaquinol-8) | 2 H+ [cytosol] + Menaquinol 8 [cytosol] + Nitrate [cytosol] -> H2O [cytosol] + 2 H+ [extracellular space] + Menaquinone 8 [cytosol] + Nitrite [cytosol] | several | 1.7.99.4 | Bacillus_velezensis_L_H15__.RAST.CDS.299 or (Bacillus_velezensis_L_H15__.RAST.CDS.3562 and Bacillus_velezensis_L_H15__.RAST.CDS.3564 and Bacillus_velezensis_L_H15__.RAST.CDS.3563 and Bacillus_velezensis_L_H15__.RAST.CDS.3561) | -
bio1 | 0.0030965 10-Formyltetrahydrofolate + 0.0030965 2-Demethylmenaquinone 8 + 0.0030965 5-Methyltetrahydrofolate + 0.0030965 acyl carrier protein + 0.025011 Peptidoglycan polymer (n subunits) + 0.0030965 Adenosylcobalamin + 0.42793 L-alanine + 0.0030965 S-Adenosyl-L-methionine + 0.2467 L-arginine + 0.20083 L-asparagine + 0.20083 L-aspartate + 40.1102 ATP + 0.0030965 calcium(2+) + 0.0030965 Chloride + 0.010648 cardiolipin (tetraoctadecanoyl, n-C18:0) + 0.010648 cardiolipin (14-methyl-hexadecanoyl, anteiso-C17) + 0.010648 cardiolipin (15-methyl-hexadecanoyl, iso-C17) + 0.0030965 CoA + 0.0030965 Co2+ + 0.084104 CTP + 0.0030965 Cu2+ + 0.076147 L-cysteine + 0.017092 dATP + 0.014951 dCTP + 0.014951 dGTP + DNA replication + 0.017092 dTTP + 0.0030965 FAD + 0.0030965 Fe2+ + 0.0030965 Fe3+ + 0.21909 L-glutamine + 0.21909 L-glutamate + 0.50987 Glycine + 0.001806 glycerol teichoic acid (n=45), linked, unsubstituted + 0.001806 glycerol teichoic acid (n=45), linked, D-ala substituted + 0.001806 glycerol teichoic acid (n=45), linked, glucose substituted + 0.0030965 Reduced glutathione + 0.13541 GTP + 35.5403 H2O + 0.079264 L-histidine + 0.2418 L-isoleucine + 0.0030965 potassium + 0.37539 L-leucine + 0.28544 L-lysine + 0.1278 L-methionine + 0.0030965 magnesium + 0.0030965 Mn2+ + 0.0030965 Menaquinone 8 + 0.0030965 NAD+ + 0.0030965 NADP+ + 0.010648 phosphatidylethanolamine (dioctadecanoyl, n-C18:0) + 0.010648 Phosphatidylethanolamine (14-methyl-hexadecanoyl, anteiso-C17) + 0.010648 Phosphatidylethanolamine (15-methyl-hexadecanoyl, iso-C17) + 0.010648 Phosphatidylglycerol (dioctadecanoyl, n-C18:0) + 0.010648 Phosphatidylglycerol (14-methyl-hexadecanoyl, anteiso-C17) + 0.010648 Phosphatidylglycerol (15-methyl-hexadecanoyl, iso-C17) + 0.15452 L-phenylalanine + 0.0030965 Protoheme + 0.18435 L-proline + Protein biosynthesis + 0.0030965 Putrescine + 0.0030965 Pyridoxal 5-phosphate + 0.0030965 Ubiquinone-8 + 0.0030965 Riboflavin + RNA transcription + 0.17946 L-serine + 0.0030965 Siroheme + 0.0030965 sulfate + 0.0030965 Spermidine + 0.001885 minor teichoic acid (acetylgalactosamine glucose phosphate, n=30) + 0.001806 teichuronic acid (GlcA + GalNac, 45 repeating unit) + 0.0030965 5,6,7,8-Tetrahydrofolate + 0.0030965 Thiamine diphosphate + 0.21107 L-threonine + 0.047202 L-tryptophan + 0.12068 L-tyrosine + 0.025011 Undecaprenyl diphosphate + 0.001806 UDP-D-glucuronate + 0.090832 UTP + 0.35223 L-valine + 0.0030965 Zinc -> 0.025011 Peptidoglycan polymer (n-1 subunits) + 40 ADP + 0.0030965 apoprotein + Produced biomass + 0.0030965 Cobinamide + 0.0030965 5,6-Dimethylbenzimidazole + 40 H+ + 39.9969 phosphate + 0.4846 Diphosphate | cytosol | - | - | -